# External stimuli response > light > UV-A/blue light > PLP-mediated photoperception

Organism: Helianthus annuus
Source: MapMan bin assignment (PLAZA 5.0)

External stimuli response > light > UV-A/blue light > PLP-mediated photoperception > photoreceptor (PLP) (1):
HanXRQChr12g0369791

Identifier: 26.1.2.4
Parent bin: External stimuli response > light > UV-A/blue light
Child terms with annotated genes: External stimuli response > light > UV-A/blue light > PLP-mediated photoperception > photoreceptor (PLP) (1)
